1,4-dihydroxy-2-naphthoate biosynthesis in Aliigemmobacter aestuarii

Class: Quinol/quinone metabolism. Proteins placed by automatic annotation (unreviewed entries).

Other members. Genes: menC (E7811_12345, A0A4S3MN38)
